Pathway: Polyketide sugar unit biosynthesis - Acidithiobacillus sulfuriphilus
KEGG pathway asuu00523
Organism: Acidithiobacillus sulfuriphilus (Prokaryotes > Bacteria > other Pseudomonadota > Acidithiobacillus)
The steps and any description are KEGG's general ones. This genome's genes are matched to them by orthology.
Only part of this genome's gene assignments is listed here.
Class: Metabolism > Metabolism of terpenoids and polyketides

dTDP-L-Rha biosynthesis, Glc-1P => dTDP-L-Rha (module M00793, complete in this genome)
(1) D-Glucose 1-phosphate => dTDP-glucose. Reaction R02328.
(2) dTDP-glucose => dTDP-4-oxo-6-deoxy-D-glucose. dTDP-glucose <=> dTDP-4-oxo-6-deoxy-D-glucose + H2O (R06513, EC 4.2.1.46). Catalysed by dTDP-glucose 4,6-dehydratase: rfbB (EC580_010610).
(3) dTDP-4-oxo-6-deoxy-D-glucose => dTDP-4-dehydro-beta-L-rhamnose. Reaction R06514.
(4) dTDP-4-dehydro-beta-L-rhamnose => dTDP-L-rhamnose. dTDP-L-rhamnose + NADP+ <=> dTDP-4-dehydro-beta-L-rhamnose + NADPH + H+ (R02777, EC 1.1.1.133). Catalysed by dTDP-4-dehydrorhamnose reductase: rfbD (EC580_010605).

Modules complete in this genome
- dTDP-L-Rha biosynthesis, Glc-1P => dTDP-L-Rha (M00793)
